Pathway: Penicillin and cephalosporin biosynthesis - Agromyces aureus
KEGG pathway agy00311
Organism: Agromyces aureus (Prokaryotes > Bacteria > Actinomycetota > Agromyces)
The steps and any description are KEGG's general ones. This genome's genes are matched to them by orthology.
Class: Metabolism > Biosynthesis of other secondary metabolites

Penicillins (Penams) and cephalosporins (cephems) are beta-lactam antibiotics containing 6-aminopenicillanate (6-APA) and 7-aminocephalosporanate (7-ACA) nuclei, respectively. 6-APA and 7-ACA are key intermediates for a variety of semisynthetic penicillin and cephalosporin derivatives. Penicillins are produced only by fungi, while cephalosporins (including cephamycins) are produced by fungi and bacteria. Both antibiotics are synthesized from L-2-aminoadipate, L-cysteine and L-valine through a common pathway. It starts with the condensation of these three amino acids by the non-ribosomal peptide synthetase to form the tripeptide delta-(L-2-aminoadipyl)-L-cysteinyl-D-valine (ACV). The linear ACV tripeptide is then converted to bicyclic isopenicillin N by isopenicillin N synthase, in which the beta-lactam ring is formed. Isopenicillin N is the branch point of penicillin and cephalosporin pathways.

Reactions:
- Cephalosporin C => (7R)-7-(5-Carboxy-5-oxopentanoyl)aminocephalosporinate. Cephalosporin C + H2O + Oxygen <=> (7R)-7-(5-Carboxy-5-oxopentanoyl)aminocephalosporinate + Ammonia + Hydrogen peroxide (R07400, EC 1.4.3.3). Catalysed by D-amino-acid oxidase: ATC03_19340.
- Penicillin => 6-Aminopenicillanate. Penicillin + H2O <=> Carboxylate + 6-Aminopenicillanate (R02170, EC 3.5.1.11). Catalysed by penicillin G amidase: ATC03_00285, ATC03_07380.
- Penicillin => Penicilloic acid. Penicillin + H2O <=> Penicilloic acid (R06363, EC 3.5.2.6). Catalysed by beta-lactamase class A: ATC03_00605, ATC03_11255, ATC03_11265.
